A KEGG organism pathway
Organism: Crocuta crocuta (spotted hyena) (Eukaryotes > Animals > Mammals > Carnivora)
Genes are placed on KEGG's reference pathway by orthology. The organism may not use every step.
Only part of this genome's gene assignments is listed here.

Reaction sequence 1 (genes listed for only part of it)
1. Heparan sulfate <=> (GlcA)2 (GlcN)1 (GlcNAc)1 (LIdoA)1 (S)4. Heparan sulfate + H2O <=> Heparan sulfate + G13034 (R07811, EC 3.2.1.166, 3.2.1.-). Catalysed by heparanase: HPSE (144240455); heparanase 2: HPSE2 (144245132).
2. (GlcA)2 (GlcN)1 (GlcNAc)1 (LIdoA)1 (S)4 => (GlcA)2 (GlcN)1 (GlcNAc)1 (LIdoA)1 (S)3. G13034 + H2O <=> G13035 + Sulfate (R07812, EC 3.1.6.13). Catalysed by iduronate 2-sulfatase: IDS (144234249).
3. (GlcA)2 (GlcN)1 (GlcNAc)1 (LIdoA)1 (S)3 => (GlcA)2 (GlcN)1 (GlcNAc)1 (S)3. G13035 + H2O <=> G13036 + L-Iduronic acid (R07813, EC 3.2.1.76). Catalysed by L-iduronidase: IDUA (144220296).
4. (GlcA)2 (GlcN)1 (GlcNAc)1 (S)3 => (GlcA)2 (GlcN)1 (GlcNAc)1 (S)2. G13036 + H2O <=> G13037 + Sulfate (R07814, EC 3.10.1.1). Catalysed by N-sulfoglucosamine sulfohydrolase: SGSH (144225213).
5. (GlcA)2 (GlcN)1 (GlcNAc)1 (S)2 => (GlcA)2 (GlcNAc)2 (S)2. Acetyl-CoA + G13037 <=> CoA + G13038 (R07815, EC 2.3.1.78). Catalysed by heparan-alpha-glucosaminide N-acetyltransferase: HGSNAT (144239081).
6. (GlcA)2 (GlcNAc)2 (S)2 => (GlcA)2 (GlcNAc)1 (S)2. G13038 + H2O <=> G13039 + N-Acetyl-D-glucosamine (R07816, EC 3.2.1.50). Catalysed by alpha-N-acetylglucosaminidase: NAGLU (144243968).
7. (GlcA)2 (GlcNAc)1 (S)2 => (GlcA)2 (GlcNAc)1 (S)1. Reaction R07817.
8. (GlcA)2 (GlcNAc)1 (S)1 => (GlcA)1 (GlcNAc)1 (S)1. G13040 + H2O <=> G09660 + D-Glucuronate (R07818, EC 3.2.1.31). Catalysed by beta-glucuronidase: GUSB (144242922).
9. (GlcA)1 (GlcNAc)1 (S)1 => (GlcA)1 (GlcNAc)1. G09660 + H2O <=> G02632 + Sulfate (R07819, EC 3.1.6.14). Catalysed by N-acetylglucosamine-6-sulfatase: GNS (144240858).

Reaction sequence 2 (genes listed for only part of it)
1. Keratan sulfate => (Gal)2 (GlcNAc)2 (S)3. Reaction R07805.
2. (Gal)2 (GlcNAc)2 (S)3 => (Gal)2 (GlcNAc)2 (S)2. G01945 + H2O <=> G01977 + Sulfate (R07806, EC 3.1.6.4). Catalysed by N-acetylgalactosamine-6-sulfatase: GALNS (144223395).
3. (Gal)2 (GlcNAc)2 (S)2 => (Gal)1 (GlcNAc)2 (S)2. G01977 + H2O <=> G13073 + D-Galactose (R07807, EC 3.2.1.23). Catalysed by beta-galactosidase: GLB1 (144223662).
4. (Gal)1 (GlcNAc)2 (S)2 => (Gal)1 (GlcNAc)2 (S)1. G13073 + H2O <=> G13074 + Sulfate (R07808, EC 3.1.6.14). Catalysed by N-acetylglucosamine-6-sulfatase: GNS.
5. (Gal)1 (GlcNAc)2 (S)1 => (Gal)1 (GlcNAc)1 (S)1. Reaction R07809.

Reaction sequence 3 (genes listed for only part of it)
1. Dermatan sulfate => (GalNAc)2 (GlcA)1 (LIdoA)1 (S)3. Reaction R07820.
2. (GalNAc)2 (GlcA)1 (LIdoA)1 (S)3 => (GalNAc)2 (GlcA)1 (LIdoA)1 (S)2. G13041 + H2O <=> G13042 + Sulfate (R07821, EC 3.1.6.13). Catalysed by iduronate 2-sulfatase: IDS.
3. (GalNAc)2 (GlcA)1 (LIdoA)1 (S)2 => (GalNAc)2 (GlcA)1 (S)2. G13042 + H2O <=> G12336 + L-Iduronic acid (R07822, EC 3.2.1.76). Catalysed by L-iduronidase: IDUA.
4. (GalNAc)2 (GlcA)1 (S)2 => (GalNAc)2 (GlcA)1 (S)1. Reaction R07823.
5. (GalNAc)2 (GlcA)1 (S)1 => DWA-2. G13043 + H2O <=> DWA-2 + N-Acetylgalactosamine (R07824, EC 3.2.1.35). Catalysed by hyaluronoglucosaminidase: SPAM1 (144239234), HYAL4 (144239287), 144239291, HYAL1 (144242168), HYAL3 (144242234), HYAL2 (144242370).

Further reactions
  (GalNAc)2 (GlcA)1 (S)2 => DWA-2. G12336 + H2O <=> DWA-2 + N-Acetylgalactosamine 4-sulfate (R07825, EC 3.2.1.35). Catalysed by hyaluronoglucosaminidase: SPAM1, HYAL4, 144239291, HYAL1, HYAL3, HYAL2.
  Hyaluronic acid => (GlcA)2 (GlcNAc)2. Hyaluronic acid + H2O <=> Hyaluronic acid + G00526 (R10905, EC 3.2.1.35). Catalysed by hyaluronoglucosaminidase: SPAM1, HYAL4, 144239291, HYAL1, HYAL3, HYAL2.
  (GlcA)2 (GlcNAc)2 => (GlcA)1 (GlcNAc)2. G00526 + H2O <=> G00711 + D-Glucuronate (R10830, EC 3.2.1.31). Catalysed by beta-glucuronidase: GUSB.

Name of this pathway: Glycosaminoglycan degradation - Crocuta crocuta (spotted hyena)
KEGG pathway ccru00531
Class: Metabolism > Glycan biosynthesis and metabolism

Modules complete in this genome
  Heparan sulfate degradation (M00078)
  Keratan sulfate degradation (M00079)
